# Phosphonate and phosphinate metabolism - Ralstonia wenshanensis
KEGG pathway rwe00440
Organism: Ralstonia wenshanensis (Prokaryotes > Bacteria > Betaproteobacteria > Ralstonia)
The steps and any description are KEGG's general ones. This genome's genes are matched to them by orthology.
Only part of this genome's gene assignments is listed here.
Class: Metabolism > Metabolism of other amino acids

[Reactions]
  Phosphonoacetaldehyde => Acetaldehyde. Phosphonoacetaldehyde + H2O <=> Acetaldehyde + Orthophosphate (R00747, EC 3.11.1.1). Catalysed by phosphonoacetaldehyde hydrolase: KOL96_07825.
  alpha-D-Ribose 1-methylphosphonate 5-triphosphate => alpha-D-Ribose 1-methylphosphonate 5-phosphate. alpha-D-Ribose 1-methylphosphonate 5-triphosphate + H2O <=> alpha-D-Ribose 1-methylphosphonate 5-phosphate + Diphosphate (R10186, EC 3.6.1.63). Catalysed by alpha-D-ribose 1-methylphosphonate 5-triphosphate diphosphatase: KOL96_10615.
